LPS O-antigen biosynthesis in Legionella fallonii LLAP-10

Class: Bacterial outer membrane biogenesis. Proteins placed by automatic annotation (unreviewed entries).

Member: dTDP-4-dehydrorhamnose reductase (EC 1.1.1.133). Genes: LFA_0791 (A0A098G181), rmlD (LFA_3669, A0A098G918)
  dTDP-beta-L-rhamnose + NADP(+) = dTDP-4-dehydro-beta-L-rhamnose + NADPH + H(+) [RHEA:21796]
